Organism: Paramagnetospirillum magneticum AMB-1. Proteins placed by automatic annotation (unreviewed entries).

Sub-pathway: 5-aminolevulinate from L-glutamyl-tRNA(Glu)
Step 1 of 2: glutamyl-tRNA reductase (EC 1.2.1.70). Genes: hemA (amb1617, Q2W6V4)
  (S)-4-amino-5-oxopentanoate + tRNA(Glu) + NADP(+) = L-glutamyl-tRNA(Glu) + NADPH + H(+) [RHEA:12344]

Sub-pathway: 5-aminolevulinate from glycine
Step 1 of 1: 5-aminolevulinate synthase (EC 2.3.1.37). Genes: amb1683 (Q2W6N8)
  succinyl-CoA + glycine + H(+) = 5-aminolevulinate + CO2 + CoA [RHEA:12921]

Sub-pathway: coproporphyrinogen-III from 5-aminolevulinate
Step 1 of 4: porphobilinogen synthase (EC 4.2.1.24). Genes: amb2563 (Q2W458)
  2 5-aminolevulinate = porphobilinogen + 2 H2O + H(+) [RHEA:24064]
Step 2 of 4: hydroxymethylbilane synthase (EC 2.5.1.61). Genes: amb4420 (Q2VYV1)
  4 porphobilinogen + H2O = hydroxymethylbilane + 4 NH4(+) [RHEA:13185]

Sub-pathway: protoporphyrinogen-IX from coproporphyrinogen-III (AdoMet route)
Step 1 of 1: coproporphyrinogen dehydrogenase (EC 1.3.98.3). Genes: amb2698 (Q2W3S3)
  coproporphyrinogen III + 2 S-adenosyl-L-methionine = protoporphyrinogen IX + 2 5'-deoxyadenosine + 2 L-methionine + 2 CO2 [RHEA:15425]

Sub-pathway: protoporphyrin-IX from protoporphyrinogen-IX
Step 1 of 1. Genes: amb4552 (Q2VYG9)
  protoporphyrinogen IX + 3 A = protoporphyrin IX + 3 AH2 [RHEA:62000]

Pathway: protoporphyrin-IX biosynthesis (porphyrin-containing compound metabolism) in Paramagnetospirillum magneticum AMB-1.
